Retinol metabolism - Loxodonta africana (African savanna elephant)
KEGG pathway lav00830
Organism: Loxodonta africana (African savanna elephant) (Eukaryotes > Animals > Mammals > Proboscidea)
Projected from a reference pathway through KEGG orthologs, so not all of it need apply to this organism.
Class: Metabolism > Metabolism of cofactors and vitamins

## Reactions
Retinoate => all-trans-Retinoyl-beta-glucuronide. Retinoate + UDP-glucuronate <=> all-trans-Retinoyl-beta-glucuronide + UDP (R02902, EC 2.4.1.17). Catalysed by glucuronosyltransferase: 100660608, 100662036, 100662317, 100662603, 100663166, 100663533, 100663710, 100664281, UGT2A2 (100669866), 100670349, 100670816, 100671295.
Retinoate => all-trans-18-Hydroxyretinoic acid. Retinoate + [Reduced NADPH---hemoprotein reductase] + Oxygen <=> all-trans-18-Hydroxyretinoic acid + [Oxidized NADPH---hemoprotein reductase] + H2O (R08390, EC 1.14.14.1, 1.14.14.-). Catalysed by cytochrome P450 family 1 subfamily A1: 100665901; cytochrome P450 family 2 subfamily B: 100667350, 100677786; cytochrome P450 family 2 subfamily C: 100666635, 100675653, 100676133, 100676880; cytochrome P450 family 26 subfamily A: 100654869; cytochrome P450 family 26 subfamily B: 100676717; cytochrome P450 family 26 subfamily C: 100675746.
Retinoate => all-trans-5,6-Epoxyretinoic acid. Retinoate + NADPH + H+ + Oxygen <=> all-trans-5,6-Epoxyretinoic acid + NADP+ + H2O (R08391, EC 1.14.14.1). Catalysed by cytochrome P450 family 2 subfamily B: 100667350, 100677786; cytochrome P450 family 2 subfamily S1: 100653793.
Retinoate => all-trans-4-Hydroxyretinoic acid. Retinoate + [Reduced NADPH---hemoprotein reductase] + Oxygen <=> all-trans-4-Hydroxyretinoic acid + [Oxidized NADPH---hemoprotein reductase] + H2O (R08392, EC 1.14.14.1, 1.14.14.-). Catalysed by cytochrome P450 family 1 subfamily A1: 100665901; cytochrome P450 family 1 subfamily A2: 100666189; cytochrome P450 family 2 subfamily B: 100667350, 100677786; cytochrome P450 family 2 subfamily C: 100666635, 100675653, 100676133, 100676880; cytochrome P450 family 2 subfamily S1: 100653793; cytochrome P450 family 2 subfamily W1: 100676533; cytochrome P450 family 26 subfamily A: 100654869; cytochrome P450 family 26 subfamily B: 100676717; cytochrome P450 family 26 subfamily C: 100675746.
Retinal => Retinoate. Retinal + Oxygen + H2O <=> Retinoate + Hydrogen peroxide (R02125, EC 1.2.3.1). Catalysed by aldehyde oxidase: 100662726, 100665003, 100665288, AOX1 (100665571).
11-cis-Retinal <=> 11-cis-Retinol. 11-cis-Retinol + NAD+ <=> 11-cis-Retinal + NADH + H+ (R03048, EC 1.1.1.315, 1.1.1.-). Catalysed by 11-cis-retinol dehydrogenase / 3alpha-hydroxysteroid dehydrogenase: RDH5 (100665758); retinol dehydrogenase 10: RDH10 (100653637).
11-cis-Retinol => 11-cis-Retinyl palmitate. Palmitoylphosphatidylcholine + 11-cis-Retinol <=> 11-cis-Retinyl palmitate + 2-Acyl-sn-glycero-3-phosphocholine (R08389, EC 2.3.1.135). Catalysed by phosphatidylcholine-retinol O-acyltransferase: LRAT (100667142).
11-cis-Retinal <=> 11-cis-Retinol. 11-cis-Retinol + NADP+ <=> 11-cis-Retinal + NADPH + H+ (R08380, EC 1.1.1.-). Catalysed by retinol dehydrogenase 10: RDH10; retinol dehydrogenase 11: RDH11 (100664643).
9-cis-Retinol <=> 9-cis-Retinal. 9-cis-Retinol + NAD+ <=> 9-cis-Retinal + NADH + H+ (R08382, EC 1.1.1.315). Catalysed by 11-cis-retinol dehydrogenase / 3alpha-hydroxysteroid dehydrogenase: RDH5.
9-cis-Retinal => 9-cis-Retinoic acid. 9-cis-Retinal + Oxygen + H2O <=> 9-cis-Retinoic acid + Hydrogen peroxide (R08384, EC 1.2.3.1). Catalysed by aldehyde oxidase: 100662726, 100665003, 100665288, AOX1.
9-cis-Retinol <=> 9-cis-Retinal. 9-cis-Retinol + NADP+ <=> 9-cis-Retinal + NADPH + H+ (R08383, EC 1.1.1.-). Catalysed by dehydrogenase/reductase SDR family member 4: 100675986; retinol dehydrogenase 11: RDH11; retinol dehydrogenase 12: RDH12 (100659620).
Retinol <=> Retinal. Retinol + NAD+ <=> Retinal + NADH + H+ (R02124, EC 1.1.1.1, 1.1.1.105). Catalysed by S-(hydroxymethyl)glutathione dehydrogenase / alcohol dehydrogenase: 100670136; retinol dehydrogenase / 3alpha-hydroxysteroid dehydrogenase: DHRS9 (100669540); retinol dehydrogenase 16: 100674577; 17beta-estradiol 17-dehydrogenase / all-trans-retinol dehydrogenase (NAD+) / 3alpha(17beta)-hydroxysteroid dehydrogenase (NAD+): 100657790; alcohol dehydrogenase 1/7: 100657066, 100657356, 100657924, 100658488, 100658769; alcohol dehydrogenase 6: 100673473; all-trans-retinol dehydrogenase (NAD+): SDR16C5 (100653594); dehydrogenase/reductase SDR family member 7C: DHRS7C (100676446).
Retinol => Retinyl ester. Acyl-CoA + Retinol <=> CoA + Retinyl ester (R02366, EC 2.3.1.76). Catalysed by diacylglycerol O-acyltransferase 2-like protein 4: AWAT2 (100669668).
Retinyl ester => Retinol. Retinyl palmitate + H2O <=> Retinol + Hexadecanoic acid (R02368, EC 3.1.1.-). Catalysed by patatin-like phospholipase domain-containing protein 4: PNPLA4 (100659288).
Retinol <=> Retinyl palmitate. Palmitoyl-CoA + Retinol <=> CoA + Retinyl palmitate (R02367, EC 2.3.1.76). Catalysed by diacylglycerol O-acyltransferase 2-like protein 4: AWAT2.
Retinol => all-trans-13,14-Dihydroretinol. all-trans-13,14-Dihydroretinol + Acceptor <=> Retinol + Reduced acceptor (R07163, EC 1.3.99.23). Catalysed by all-trans-retinol 13,14-reductase: RETSAT (100676269).
Retinol <=> Retinal. Retinol + NADP+ <=> Retinal + NADPH + H+ (R08379, EC 1.1.1.300, 1.1.1.-). Catalysed by short-chain dehydrogenase/reductase 3: DHRS3 (100656973); dehydrogenase/reductase SDR family member 4: 100675986; retinol dehydrogenase 8: RDH8 (100664095); retinol dehydrogenase 10: RDH10; retinol dehydrogenase 11: RDH11; retinol dehydrogenase 12: RDH12; retinol dehydrogenase 13: RDH13 (100668990).
Retinol => Retinyl ester. Phosphatidylcholine + Retinol <=> 2-Acyl-sn-glycero-3-phosphocholine + Retinyl ester (R08387, EC 2.3.1.135). Catalysed by phosphatidylcholine-retinol O-acyltransferase: LRAT.
Retinyl ester => 11-cis-Retinol. Retinyl ester + H2O <=> 11-cis-Retinol + Fatty acid (R08388, EC 3.1.1.64). Catalysed by retinoid isomerohydrolase / lutein isomerase: RPE65 (100664258).
